Vitamin B6 metabolism in Streptomyces rubrolavendulae
Subsystem of KBase model GCF_001750785.1, a genome-scale metabolic model of Streptomyces rubrolavendulae. It holds 6 reactions and 9 genes.
The model file names no subsystems; reactions are grouped by the subsystem or pathway that their identifiers have in BiGG, VMH, KEGG or MetaCyc, so a group may be only a fragment of its pathway.

reaction | equation | compartment | EC | gene rule | PMID
rxn01331_c0: D-erythrose 4-phosphate:NAD+ oxidoreductase | H2O + NAD + D-Erythrose4-phosphate => NADH + 2 H+ + 4-Phosphoerythronate | cytosol | 1.2.1.72 | A4G23_RS05680 | -
rxn00208_c0: Pyridoxamine-5'-phosphate:oxygen oxidoreductase (deaminating) | H2O + O2 + Pyridoxamine phosphate => NH3 + Pyridoxal phosphate + H2O2 | cytosol | 1.4.3.5 | A4G23_RS11395 and A4G23_RS11505 | -
rxn03446_c0: O-Phospho-4-hydroxy-L-threonine phospho-lyase (adding water) | H2O + 4-(Phosphonooxy)-threonine => Phosphate + 4-Hydroxy-L-threonine | cytosol | 4.2.3.1 | A4G23_RS18360 and A4G23_RS12000 and A4G23_RS19480 | -
rxn05144_c0: Pyridoxal 5-phosphate synthase | L-Glutamine + Glyceraldehyde3-phosphate + D-Ribulose5-phosphate => 3 H2O + Phosphate + Pyridoxal phosphate + L-Glutamate + H+ | cytosol | - | A4G23_RS03740 or A4G23_RS03745 | -
rxn03445_c0: O-Phospho-4-hydroxy-L-threonine:2-oxoglutarate aminotransferase | 2-Oxoglutarate + 4-(Phosphonooxy)-threonine <=> L-Glutamate + 2-Oxo-3-hydroxy-4-phosphobutanoate | cytosol | 2.6.1.52 | A4G23_RS11585 | -
rxn00209_c0: Pyridoxine 5-phosphate:oxygen oxidoreductase (deaminating) | O2 + Pyridoxine phosphate => Pyridoxal phosphate + H2O2 | cytosol | 1.4.3.5 | A4G23_RS11395 and A4G23_RS11505 | -

Genes: A4G23_RS05680, A4G23_RS11395, A4G23_RS11505, A4G23_RS18360, A4G23_RS12000, A4G23_RS19480, A4G23_RS03740, A4G23_RS03745, A4G23_RS11585